# Terpenoid backbone biosynthesis - Staphylococcus gallinarum
KEGG pathway sgai00900
Organism: Staphylococcus gallinarum (Prokaryotes > Bacteria > Bacilli > Staphylococcus)
Projected from a reference pathway through KEGG orthologs, so not all of it need apply to this organism.
Class: Metabolism > Metabolism of terpenoids and polyketides

Terpenoids, also known as isoprenoids, are a large class of natural products consisting of isoprene (C5) units. There are two biosynthetic pathways, the mevalonate pathway and the non-mevalonate pathway or the MEP/DOXP pathway, for the terpenoid building blocks: isopentenyl diphosphate (IPP) and dimethylallyl diphosphate (DMAPP). The action of prenyltransferases then generates higher-order building blocks: geranyl diphosphate (GPP), farsenyl diphosphate (FPP), and geranylgeranyl diphosphate (GGPP), which are the precursors of monoterpenoids (C10), sesquiterpenoids (C15), and diterpenoids (C20), respectively. Condensation of these building blocks gives rise to the precursors of sterols (C30) and carotenoids (C40). The MEP/DOXP pathway is absent in higher animals and fungi, but in green plants the MEP/DOXP and mevalonate pathways co-exist in separate cellular compartments. The MEP/DOXP pathway, operating in the plastids, is responsible for the formation of essential oil monoterpenes and linalyl acetate, some sesquiterpenes, diterpenes, and carotenoids and phytol. The mevalonate pathway, operating in the cytosol, gives rise to triterpenes, sterols, and most sesquiterpenes.

C10-C20 isoprenoid biosynthesis, bacteria (module M00364, complete in this genome):
1) Dimethylallyl diphosphate + Isopentenyl diphosphate => Geranyl diphosphate. Dimethylallyl diphosphate + Isopentenyl diphosphate <=> Diphosphate + Geranyl diphosphate (R01658, EC 2.5.1.1). Catalysed by geranylgeranyl diphosphate synthase, type II: K3U27_05090.
2) Geranyl diphosphate + Isopentenyl diphosphate => trans,trans-Farnesyl diphosphate. Geranyl diphosphate + Isopentenyl diphosphate <=> Diphosphate + trans,trans-Farnesyl diphosphate (R02003, EC 2.5.1.10). Catalysed by geranylgeranyl diphosphate synthase, type II: K3U27_05090.
3) trans,trans-Farnesyl diphosphate + Isopentenyl diphosphate => Geranylgeranyl diphosphate. trans,trans-Farnesyl diphosphate + Isopentenyl diphosphate <=> Diphosphate + Geranylgeranyl diphosphate (R02061, EC 2.5.1.29). Catalysed by geranylgeranyl diphosphate synthase, type II: K3U27_05090.

C5 isoprenoid biosynthesis, mevalonate pathway (module M00095, partly present):
1) Acetyl-CoA <=> Acetoacetyl-CoA. 2 Acetyl-CoA <=> CoA + Acetoacetyl-CoA (R00238, EC 2.3.1.9). Catalysed by acetyl-CoA C-acetyltransferase: K3U27_00580, K3U27_08030.
2) Acetoacetyl-CoA + Acetyl-CoA => (S)-3-Hydroxy-3-methylglutaryl-CoA. (S)-3-Hydroxy-3-methylglutaryl-CoA + CoA <=> Acetyl-CoA + H2O + Acetoacetyl-CoA (R01978, EC 2.3.3.10). Catalysed by hydroxymethylglutaryl-CoA synthase: K3U27_08025.
3) (S)-3-Hydroxy-3-methylglutaryl-CoA => (R)-Mevalonate. Reaction R02082. No gene is listed for this step.
4) (R)-Mevalonate => (R)-5-Phosphomevalonate. ATP + (R)-Mevalonate <=> ADP + (R)-5-Phosphomevalonate (R02245, EC 2.7.1.36). Catalysed by mevalonate kinase: mvk (K3U27_00665).
5) (R)-5-Phosphomevalonate => (R)-5-Diphosphomevalonate. ATP + (R)-5-Phosphomevalonate <=> ADP + (R)-5-Diphosphomevalonate (R03245, EC 2.7.4.2). Catalysed by phosphomevalonate kinase: K3U27_00675.
6) (R)-5-Diphosphomevalonate => Isopentenyl diphosphate. ATP + (R)-5-Diphosphomevalonate <=> ADP + Orthophosphate + Isopentenyl diphosphate + CO2 (R01121, EC 4.1.1.33). Catalysed by diphosphomevalonate decarboxylase: mvaD (K3U27_00670).
7) Isopentenyl diphosphate <=> Dimethylallyl diphosphate (R01123, EC 5.3.3.2). Catalysed by isopentenyl-diphosphate Delta-isomerase: fni (K3U27_09095).

C5 isoprenoid biosynthesis, mevalonate pathway, archaea (module M00849, partly present):
1) Acetyl-CoA <=> Acetoacetyl-CoA. Reaction R00238 (K3U27_00580, K3U27_08030), as in step 1 of module M00095.
2) Acetoacetyl-CoA + Acetyl-CoA => (S)-3-Hydroxy-3-methylglutaryl-CoA. Reaction R01978 (K3U27_08025), as in step 2 of module M00095.
3) (S)-3-Hydroxy-3-methylglutaryl-CoA <=> (R)-Mevalonate. (R)-Mevalonate + CoA + 2 NAD+ <=> (S)-3-Hydroxy-3-methylglutaryl-CoA + 2 NADH + 2 H+ (R02081, EC 1.1.1.88). Catalysed by hydroxymethylglutaryl-CoA reductase: K3U27_08035.
4) (R)-Mevalonate => (R)-5-Phosphomevalonate. Reaction R02245 (mvk), as in step 4 of module M00095.
5) (R)-5-Phosphomevalonate => trans-Anhydromevalonate 5-phosphate. Reaction R12894. No gene is listed for this step.
6) trans-Anhydromevalonate 5-phosphate => Isopentenyl phosphate. trans-Anhydromevalonate 5-phosphate <=> Isopentenyl phosphate + CO2 (R12895, EC 4.1.1.126). Catalysed by flavin prenyltransferase: K3U27_07380.
7) From the product of step 3: (R)-Mevalonate => (R)-Mevalonate 3-phosphate. Reaction R10779. No gene is listed for this step.
8) (R)-Mevalonate 3-phosphate => (R)-Mevalonate 3,5-bisphosphate. Reaction R10780. No gene is listed for this step.
9) (R)-Mevalonate 3,5-bisphosphate => Isopentenyl phosphate. Reaction R10781. No gene is listed for this step.
10) Isopentenyl phosphate => Isopentenyl diphosphate. Reaction R10093. No gene is listed for this step.
11) Isopentenyl diphosphate <=> Dimethylallyl diphosphate. Reaction R01123 (fni), as in step 7 of module M00095.

Further reactions:
4-(Cytidine 5'-diphospho)-2-C-methyl-D-erythritol => 2-Phospho-4-(cytidine 5'-diphospho)-2-C-methyl-D-erythritol. 4-(Cytidine 5'-diphospho)-2-C-methyl-D-erythritol + ATP <=> 2-Phospho-4-(cytidine 5'-diphospho)-2-C-methyl-D-erythritol + ADP (R05634, EC 2.7.1.148). Catalysed by 4-diphosphocytidyl-2-C-methyl-D-erythritol kinase: ispE (K3U27_13505).
trans,trans-Farnesyl diphosphate => di-trans,poly-cis-Undecaprenyl diphosphate. trans,trans-Farnesyl diphosphate + 8 Isopentenyl diphosphate <=> di-trans,poly-cis-Undecaprenyl diphosphate + 8 Diphosphate (R06447, EC 2.5.1.31). Catalysed by undecaprenyl diphosphate synthase: K3U27_03825.
trans,trans-Farnesyl diphosphate => all-trans-Heptaprenyl diphosphate. trans,trans-Farnesyl diphosphate + 4 Isopentenyl diphosphate <=> all-trans-Heptaprenyl diphosphate + 4 Diphosphate (R09247, EC 2.5.1.30). Catalysed by heptaprenyl diphosphate synthase component 1: K3U27_04880; heptaprenyl diphosphate synthase component 2: K3U27_04870.

Compounds on the reference map, across all species:
Pyruvate; Acetyl-CoA; D-Glyceraldehyde 3-phosphate; Isopentenyl diphosphate; Dimethylallyl diphosphate; Acetoacetyl-CoA; Geranyl diphosphate; Geranylgeranyl diphosphate; (S)-3-Hydroxy-3-methylglutaryl-CoA; (R)-Mevalonate; trans,trans-Farnesyl diphosphate; (R)-5-Phosphomevalonate; (2E,6E)-Farnesol; (R)-5-Diphosphomevalonate; all-trans-Hexaprenyl diphosphate; cis-1,4-Polyisoprene; 2-trans,6-trans-Farnesal; all-trans-Nonaprenyl diphosphate; all-trans-Octaprenyl diphosphate; all-trans-Heptaprenyl diphosphate; all-trans-Pentaprenyl diphosphate; Protein C-terminal S-farnesyl-L-cysteine; di-trans,poly-cis-Undecaprenyl diphosphate; Protein C-terminal S-farnesyl-L-cysteine methyl ester; Phytyl diphosphate; ditrans,polycis-Polyprenyl diphosphate; Polyprenol; 2-C-Methyl-D-erythritol 4-phosphate; 4-(Cytidine 5'-diphospho)-2-C-methyl-D-erythritol; 2-Phospho-4-(cytidine 5'-diphospho)-2-C-methyl-D-erythritol; 1-Deoxy-D-xylulose 5-phosphate; 2-C-Methyl-D-erythritol 2,4-cyclodiphosphate; 1-Hydroxy-2-methyl-2-butenyl 4-diphosphate; Isoprene; 2-cis,6-trans-Farnesyl diphosphate; all-trans-Decaprenyl diphosphate; trans,octacis-Decaprenyl diphosphate; Farnesylcysteine; 2-cis,6-cis-Farnesyl diphosphate; tritrans,heptacis-Undecaprenyl diphosphate; trans,polycis-Polyprenyl diphosphate; S-Farnesyl protein; trans,trans-Farnesyl phosphate; Isopentenyl phosphate; (R)-Mevalonate 3-phosphate; (R)-Mevalonate 3,5-bisphosphate; trans-Anhydromevalonate 5-phosphate

Modules complete in this genome:
C10-C20 isoprenoid biosynthesis, bacteria (M00364)

Related pathways:
Glycolysis / Gluconeogenesis; Steroid biosynthesis; Ubiquinone and other terpenoid-quinone biosynthesis; Cysteine and methionine metabolism; Carotenoid biosynthesis; Sesquiterpenoid and triterpenoid biosynthesis
